Pathway: Aminobenzoate degradation - Hydrocarboniclastica marina
KEGG pathway hmi00627
Organism: Hydrocarboniclastica marina (Prokaryotes > Bacteria > other Gammaproteobacteria > Hydrocarboniclastica)
Projected from a reference pathway through KEGG orthologs, so not all of it need apply to this organism.
Class: Metabolism > Xenobiotics biodegradation and metabolism

## Reactions
  Benzoyl phosphate => Benzoate. Benzoyl phosphate + H2O <=> Benzoate + Orthophosphate (R01421, EC 3.6.1.7). Catalysed by acylphosphatase: soil367_07195.
  Phenol => 4-Hydroxybenzoate. 4-Hydroxybenzoate <=> Phenol + CO2 (R01238, EC 4.1.1.61). Catalysed by flavin prenyltransferase: soil367_04145.
  Crotonoyl-CoA => (S)-3-Hydroxybutanoyl-CoA. (S)-3-Hydroxybutanoyl-CoA <=> Crotonoyl-CoA + H2O (R03026, EC 4.2.1.17). Catalysed by enoyl-CoA hydratase: soil367_15270.
  Thiobenzamide => Thiobenzamide S-oxide. Thiobenzamide + Oxygen + NADPH + H+ <=> Thiobenzamide S-oxide + NADP+ + H2O (R07836, EC 1.14.13.-). Catalysed by monooxygenase: soil367_14745.
  Thiobenzamide S-oxide => Thiobenzamide S,S-dioxide. Thiobenzamide S-oxide + NADPH + H+ + Oxygen <=> Thiobenzamide S,S-dioxide + NADP+ + H2O (R07837, EC 1.14.13.-). Catalysed by monooxygenase: soil367_14745.
  Benzamide => Benzoate. Benzamide + H2O <=> Benzoate + Ammonia (R05590, EC 3.5.1.4). Catalysed by amidase: soil367_09495, soil367_10910.
